Organism: Desulfofustis glycolicus DSM 9705. Proteins placed by automatic annotation (unreviewed entries).

Sub-pathway: (S)-tetrahydrodipicolinate from L-aspartate
Step 2 of 4: aspartate-semialdehyde dehydrogenase (EC 1.2.1.11). Genes: asd (SAMN02745124_01894, A0A1M5VTA3)
  L-aspartate 4-semialdehyde + phosphate + NADP(+) = 4-phospho-L-aspartate + NADPH + H(+) [RHEA:24284]
Step 3 of 4: 4-hydroxy-tetrahydrodipicolinate synthase (EC 4.3.3.7). Genes: dapA (SAMN02745124_03712, A0A1M5Y7K2)
  L-aspartate 4-semialdehyde + pyruvate = (2S,4S)-4-hydroxy-2,3,4,5-tetrahydrodipicolinate + H2O + H(+) [RHEA:34171]
Step 4 of 4: 4-hydroxy-tetrahydrodipicolinate reductase (EC 1.17.1.8). Genes: dapB (SAMN02745124_03713, A0A1M5Y778)
  (S)-2,3,4,5-tetrahydrodipicolinate + NAD(+) + H2O = (2S,4S)-4-hydroxy-2,3,4,5-tetrahydrodipicolinate + NADH + H(+) [RHEA:35323]
  (S)-2,3,4,5-tetrahydrodipicolinate + NADP(+) + H2O = (2S,4S)-4-hydroxy-2,3,4,5-tetrahydrodipicolinate + NADPH + H(+) [RHEA:35331]

Sub-pathway: LL-2,6-diaminopimelate from (S)-tetrahydrodipicolinate (aminotransferase route)
Step 1 of 1: LL-diaminopimelate aminotransferase (EC 2.6.1.83). Genes: SAMN02745124_01108 (A0A1M5UAV0)
  (2S,6S)-2,6-diaminopimelate + 2-oxoglutarate = (S)-2,3,4,5-tetrahydrodipicolinate + L-glutamate + H2O + H(+) [RHEA:23988]

Sub-pathway: DL-2,6-diaminopimelate from LL-2,6-diaminopimelate
Step 1 of 1: diaminopimelate epimerase (EC 5.1.1.7). Genes: dapF (SAMN02745124_03711, A0A1M5Y7W3)
  (2S,6S)-2,6-diaminopimelate = meso-2,6-diaminopimelate [RHEA:15393]

Pathway: L-lysine biosynthesis via DAP pathway (amino-acid biosynthesis) in Desulfofustis glycolicus DSM 9705.
